steviol biosynthesis

Organism: Oryza punctata
Source: OpunctataCyc enzyme list, placed on PMN pathways by enzyme name (computationally predicted pathway/genome database)

Identifier: PWY-7070
Pathway class: Diterpenoid Biosynthesis
Linked pathways: steviol -> steviol glucoside biosynthesis (rebaudioside A biosynthesis); ent-kaur-16-en-19-oate -> GA12 biosynthesis
Expected taxonomic range: Spermatophyta
Expected taxonomic range: Spermatophyta
References: PMID 19000919, 19131254, 18329674, 8806729, 14561506, 17397883

Summary (from the reference record of this pathway):
The diterpenoid steviol is the aglycone precursor of the sweet principles in Stevia rebaudiana representing the entry compound to the steviol glucoside biosynthesis. Steviol has been reported to show promise as cancer preventive agent in various in vitro anticancer tests [PMID 19131254], offer therapeuthic benefits through anti-inflammatory and immunomodulatory actions [PMID 19000919] and is involved in the regulation of plant growth processes [PMID 18329674] but is generally considered less efficient than the corresponding glucosides (see steviol glucoside biosynthesis (rebaudioside A biosynthesis)). The steviol biosynthesis shares at least four steps with the biosynthesis of the diterpenoid plant hormone gibberellin A12 (see GA12 biosynthesis). Therefore, the C-13 hydroxylation of ent-kaur-16-en-19-oate is not only the first committed step towards the formation of the various steviol glucosides by a number of glucosyltransferases but also an important divergence point away from the gibberellin biosynthesis. There has been some controversy with regard to the characterization of the ent-kaurenoic acid 13-hydroxylase. The enzyme was reported to have been purified to homogeneity from the stroma of Stevia rebaudiana and shown to catalyze the formation of steviol from ent-kaurenoic acid [PMID 8806729]. However, other authors, e.g. [PMID 14561506] [PMID 17397883] have argued that the nature of the reported enzyme is inconsistent with other oxidases in the pathway with regard to cell localization and that the reported N-terminal sequence used in other laboratories failed in cloning the gene or gene fragments. Instead a patent was filed from the above mentioned authors (Brandle, J., Richman, A.) that reported various genes with kaurenoic acid 13-hydroxylase activity. More research is needed to clarify the question whether or not one and/or the other of the reported genes and enzymes represent the kaurenoic acid 13-hydroxylase in question.

Reaction steps:
1. H+ + ent-kaurene + dioxygen + NADPH => H2O + NADP+ + ent-kaurenol (EC 1.14.13.78; 1.14.13.78-RXN)
   enzyme: ent-kaur-16-ene oxidase, encoded by OPUNC06G17160, OPUNC06G17180
2. ent-kaurenol + NADPH + H+ + dioxygen => ent-kaurenal + NADP+ + 2 H2O (EC 1.14.13.78; RXN-5242)
   enzyme: ent-kaurenol 19-dehydrogenase, encoded by OPUNC06G17160, OPUNC06G17180
3. ent-kaurenal + NADPH + dioxygen => ent-kaur-16-en-19-oate + NADP+ + H2O (EC 1.14.13.78; RXN-7580)
   enzyme: ent-kaurenal 19-hydroxylase, encoded by OPUNC06G17160, OPUNC06G17180
4. ent-kaur-16-en-19-oate + a reduced [NADPH-hemoprotein reductase] + dioxygen => steviol + an oxidized [NADPH-hemoprotein reductase] + H2O (EC 1.14.14.M48; RXN-13510)
   no enzyme is linked to this step in the database

Genes (2): OPUNC06G17160, OPUNC06G17180
